KBase model GCF_000195935.2: Fatty Acid Degradation
Organism: Pyrococcus abyssi GE5
5 reactions and 1 gene.
The model file names no subsystems; reactions are grouped by the subsystem or pathway that their identifiers have in BiGG, VMH, KEGG or MetaCyc, so a group may be only a fragment of its pathway.

1. (S)-3-Hydroxybutanoyl-CoA hydro-lyase, EC 4.2.1.-, 4.2.1.17, 4.2.1.55
   (S)-3-Hydroxybutyryl-CoA <=> H2O + Crotonyl-CoA  (cytosol)
   Genes: PAB_RS00155
   KEGG R03026

2. Fatty acid oxidation (double bond on odd num. carbon), peroxisomal
   7 NADH + 8 Acetyl-CoA + 6 H2O2 + 8 H+ => 7 H2O + 7 NAD + 6 O2 + 7 CoA + Hexadecenoyl-CoA  (cytosol)

3. Acetyl-CoA:acetyl-CoA C-acetyltransferase, EC 2.3.1.9
   2 Acetyl-CoA => CoA + Acetoacetyl-CoA  (cytosol)
   KEGG R00238

4. Fatty acid oxidation (double bond on odd num. carbon), peroxisomal
   8 NADH + 9 Acetyl-CoA + 7 H2O2 + 9 H+ => 8 H2O + 8 NAD + 7 O2 + 8 CoA + Octadecenoyl-CoA  (cytosol)

5. Fatty acid oxidation (double bond on odd num. carbon), peroxisomal
   6 NADH + 7 Acetyl-CoA + 5 H2O2 + 7 H+ => 6 H2O + 6 NAD + 5 O2 + 6 CoA + Tetradecenoyl-CoA  (cytosol)